2-deoxy-D-ribose 1-phosphate degradation in Cellulomonas gilvus ATCC 13127

Class: Carbohydrate degradation. Proteins placed by automatic annotation (unreviewed entries).

Sub-pathway: D-glyceraldehyde 3-phosphate and acetaldehyde from 2-deoxy-alpha-D-ribose 1-phosphate
Step 2 of 2: deoxyribose-phosphate aldolase (EC 4.1.2.4). Genes: deoC (Celgi_2511, F8A2L7)
  2-deoxy-D-ribose 5-phosphate = D-glyceraldehyde 3-phosphate + acetaldehyde [RHEA:12821]
